Organism: Vaccinium macrocarpon
Source: MapMan bin assignment (PLAZA 5.0)

Genes assigned to this bin (1):
- vmacro11364

MapMan bin: Cell cycle organisation > organelle division > plastid division > peptidoglycan system > UDP-N-acetylmuramic acid pentapeptide formation > enzyme MurE
Identifier: 13.6.1.8.2.3
Parent bin: Cell cycle organisation > organelle division > plastid division > peptidoglycan system > UDP-N-acetylmuramic acid pentapeptide formation
